# Coenzyme metabolism > pyridoxalphosphate biosynthesis

Organism: Physcomitrium patens
Source: MapMan bin assignment (MapMan store resource 542)

Coenzyme metabolism > pyridoxalphosphate biosynthesis > pyridoxal 5'-phosphate synthase complex (6):
pp3c18_20140v3.1 pp3c5_13160v3.1 pp3c16_11800v3.1 pp3c27_4290v3.1 pp3c19_5510v3.1 pp3c6_17160v3.1

Coenzyme metabolism > pyridoxalphosphate biosynthesis > salvage biosynthetic pathway (2):
pp3c11_8570v3.1, pp3c7_20600v3.1

Identifier: 7.7
Parent bin: Coenzyme metabolism
Child terms with annotated genes: Coenzyme metabolism > pyridoxalphosphate biosynthesis > pyridoxal 5'-phosphate synthase complex (6); Coenzyme metabolism > pyridoxalphosphate biosynthesis > salvage biosynthetic pathway (2)
